Organism: Zea mays
Source: MapMan bin assignment (MapMan store resource 537)

Genes assigned to this bin (1):
- LOC100278468 (uncharacterized LOC100278468)

MapMan bin: Cell division > DNA replication > telomere replication > telomere integrity maintenance complex > component TEN1
Identifier: 13.1.5.2.2
Parent bin: Cell division > DNA replication > telomere replication > telomere integrity maintenance complex
